2838238.5 (emmamglass/PATHGENN): Porphyrin and chlorophyll metabolism
Organism: Leptospira sp. mild_001
45 reactions and 47 genes.
The model file names no subsystems; reactions are grouped by the subsystem or pathway that their identifiers have in BiGG, VMH, KEGG or MetaCyc, so a group may be only a fragment of its pathway.
Identifiers like lis:LIL_11808 are KEGG genes, often of other species, which seem to stand in for this genome's matching genes.

1. (S)-4-Amino-5-oxopentanoate 4,5-aminomutase (rxn38136_c), EC 5.4.3.8
   L-Glutamate1-semialdehyde <-> 5-Aminolevulinate  (cytosol)
   Genes: lis:LIL_11808 or lis:LIL_12299 or tho:SP60_02220 or lis:LIL_20010 or apre:CNX65_15855 or tee:Tel_08575

2. 5-Aminolevulinate hydro-lyase(adding 5-aminolevulinate and (rxn28081_c), EC 4.2.1.24
   2 5-Aminolevulinate -> Porphobilinogen + 2 H2O + H+  (cytosol)
   Genes: lic:LIC_20010

3. (4-[2-carboxyethyl]-3-[carboxymethyl]pyrrol-2-yl)methyltransferase (hydrolysing) (rxn30743_c), EC 2.5.1.61, 4.3.1.8
   H2O + 4 Porphobilinogen -> 4 NH3 + Hydroxymethylbilane  (cytosol)
   Genes: lil:LB_011

4. Hydroxymethylbilane hydro-lyase(cyclizing) (rxn31104_c), EC 4.2.1.75
   Hydroxymethylbilane <-> H2O + UroporphyrinogenIII  (cytosol)
   Genes: ial:IALB_0540

5. Uroporphyrinogen Iii Decarboxylase (rxn27432_c), EC 4.1.1.37
   UroporphyrinogenIII + 4 H+ -> 4 CO2 + CoproporphyrinogenIII  (cytosol)
   Genes: lil:LB_016

6. Coproporphyrinogen-Iii:S-Adenosyl-L-Methionine Oxidoreductase(Decarboxylating) (rxn32318_c), EC 1.3.98.3, 1.3.99.22
   CoproporphyrinogenIII + 2 S-Adenosyl-L-methionine <-> 2 L-Methionine + ProtoporphyrinogenIX + 2 5'-Deoxyadenosine + 2 CO2  (cytosol)
   Genes: fnf:BSQ88_05960 or lis:LIL_20014

7. Protoporphyrinogen Oxidase (Ppox) (rxn31241_c), EC 1.3.3.4
   3 O2 + 2 ProtoporphyrinogenIX <-> 2 Protoporphyrin + 6 H2O  (cytosol)
   Genes: lil:LB_020

8. Magnesium-protoporphyrin IX chelatase (rxn38539_c), EC 6.6.1.1
   Mg + H2O + ATP + Protoporphyrin <-> Mg-protoporphyrin IX + ADP + Phosphate + 3 H+  (cytosol)
   Genes: tpz:Tph_c17350 or paut:Pdca_14000 or mka:MK0192

9. FCLT (rxn30378_c), EC 4.99.1.1
   Protoporphyrin + Fe2+ <-> Heme + 2 H+  (cytosol)
   Genes: lis:LIL_20018

10. Heme O Biosynthesis (rxn38143_c), EC 2.5.1.-
   Heme + H2O + Farnesyldiphosphate <-> hemeO + PPi + H+  (cytosol)
   Genes: lil:LA_0237

11. Uroporphyrinogen Methyltransferase (rxn35413_c), EC 2.1.1.107
   2 S-Adenosyl-L-methionine + UroporphyrinogenIII <-> 2 S-Adenosyl-homocysteine + H+ + Precorrin 2  (cytosol)
   Genes: lis:LIL_13474

12. S-Adenosyl-L-Methionine:1-Precorrin-6Y C5,15-Methyltransferase (C-12-Decarboxylating) (rxn03491_c), EC 2.1.1.132
   Precorrin 6B + 2 S-Adenosyl-L-methionine <-> Precorrin 8 + CO2 + 2 S-Adenosyl-homocysteine + 2 H+  (cytosol)
   Genes: lic:LIC_20130

13. S-adenosyl-L-methionine:precorrin-4 C11 methyltransferase (rxn03514_c), EC 2.1.1.133
   Precorrin 4 + S-Adenosyl-L-methionine <-> Precorrin 5 + S-Adenosyl-homocysteine + H+  (cytosol)
   Genes: lil:LB_156

14. Precorrin-4 C11-Methyltransferase (rxn30072_c), EC 2.1.1.133
   Cobalt-precorrin 4 + S-Adenosyl-L-methionine <-> Cobalt-precorrin 5 + S-Adenosyl-homocysteine  (cytosol)
   Genes: lil:LB_156

15. S-Adenosyl-L-methionine:precorrin-3B C17-methyltransferase (rxn03513_c), EC 2.1.1.131
   Precorrin 3B + S-Adenosyl-L-methionine <-> Precorrin 4 + S-Adenosyl-homocysteine + 2 H+  (cytosol)
   Genes: ful:C4N20_15045 or lis:LIL_20138

16. precorrin-3B C17-methyltransferase (rxn04047_c), EC 2.1.1.131
   Cobalt-precorrin 3 + S-Adenosyl-L-methionine <-> Cobalt-precorrin 4 + S-Adenosyl-homocysteine + H+  (cytosol)
   Genes: ful:C4N20_15045 or lis:LIL_20138

17. S-Adenosyl-L-methionine:precorrin-4 C20-methyltransferase (rxn02775_c), EC 2.1.1.130
   S-Adenosyl-L-methionine + Precorrin 2 <-> Precorrin 3A + S-Adenosyl-homocysteine + H+  (cytosol)
   Genes: lic:LIC_20129

18. S-adenosyl-L-methionine:cobalt-factor-II C20-methyltransferase (rxn14270_c), EC 2.1.1.151
   S-Adenosyl-L-methionine + Cobalt-precorrin 2 <-> Cobalt-factor III + S-Adenosyl-homocysteine + H+  (cytosol)
   Genes: lic:LIC_20129

19. S-Adenosyl-L-Methionine:Cobalt-Precorrin-5B (C1)-Methyltransferase (rxn07587_c), EC 2.1.1.195
   S-Adenosyl-L-methionine + Cobalt-precorrin 5B <-> Cobalt-precorrin 6 + S-Adenosyl-homocysteine + H+  (cytosol)
   Genes: lic:LIC_20132 or pth:PTH_0951

20. Cobalt-Precorrin5A Hydrolase (rxn30256_c), EC 3.7.1.12
   H2O + Cobalt-precorrin 5 <-> Cobalt-precorrin 5B + H+ + Acetaldehyde  (cytosol)
   Genes: lil:LB_158

21. Precorrin 8X 11,12-methylmutase (rxn03512_c), EC 5.4.1.2, 5.4.99.61
   3 H+ + Precorrin 8 <-> Hydrogenobyrinate  (cytosol)
   Genes: lic:LIC_20131

22. rxn06887 (rxn06887_c), EC 6.3.5.9
   Hydrogenobyrinate + 2 H2O + 2 ATP + 2 L-Glutamine <-> Hydrogenobyrinate diamide + 2 ADP + 2 Phosphate + 2 L-Glutamate + 2 H+  (cytosol)
   Genes: lic:LIC_20124

23. adenosylcobyric acid synthase (glutamine-hydrolysing) (rxn03540_c), EC 6.3.5.10
   4 H2O + 4 ATP + 4 L-Glutamine + Adenosyl cobyrinate diamide <-> Adenosylcobyric acid + 4 ADP + 4 Phosphate + 4 L-Glutamate + 4 H+  (cytosol)
   Genes: lil:LB_151

24. Cobyrinate:L-Glutamine Amido-Ligase (Adp-Forming) (rxn06979_c), EC 6.3.5.11
   Cobyrinate + 2 H2O + 2 ATP + 2 L-Glutamine <-> Cob(II)yrinate diamide + 2 ADP + 2 Phosphate + 2 L-Glutamate + 2 H+  (cytosol)
   Genes: lic:LIC_20124

25. Hydrogenobyrinic-Acid-A,C-Diamide:Cobalt Cobalt-Ligase (Adp-Forming) (rxn10476_c), EC 6.6.1.2
   H2O + ATP + Co2+ + Hydrogenobyrinate diamide <-> ADP + Phosphate + 5 H+ + Cob(II)yrinate diamide  (cytosol)
   Genes: deu:DBW_0325

26. adenosylcobinamide amidohydrolase (rxn03541_c), EC 3.5.1.90
   1-Aminopropan-2-ol + Adenosylcobyric acid <-> H2O + Adenosyl cobinamide  (cytosol)
   Genes: fnf:BSQ88_02390

27. ATP:cobinamide Cobeta-adenosyltransferase (rxn05029_c), EC 2.5.1.17
   Cobinamide + ATP <-> Triphosphate + Adenosyl cobinamide  (cytosol)
   Genes: lil:LB_155 or lil:LA_2415 or tto:Thethe_02117

28. ATP:cob(I)yrinic acid-a,c-diamide Cobeta-adenosyltransferase (rxn03535_c), EC 2.5.1.17
   Cob(I)yrinate diamide + ATP <-> Adenosyl cobyrinate diamide + Triphosphate  (cytosol)
   Genes: lil:LB_155 or lil:LA_2415 or tto:Thethe_02117

29. Atp:Cob(I)Alamin Co-Beta-Adenosyltransferase (rxn08194_c), EC 2.5.1.17
   Cbl + ATP <-> Calomide + Triphosphate  (cytosol)
   Genes: lil:LB_155 or lil:LA_2415 or tto:Thethe_02117

30. Cobs (rxn19322_c), EC 2.7.8.26
   alpha-Ribazole + Adenosylcobinamide-GDP <-> H+ + GMP + Calomide  (cytosol)
   Genes: lil:LA_4205

31. rxn04413 (rxn04413_c), EC 2.7.1.156
   GTP + Adenosyl cobinamide <-> Adenosyl cobinamide phosphate + GDP + H+  (cytosol)
   Genes: lil:LB_152

32. Adenosyl cobinamide phosphate guanyltransferase (rxn03537_c), EC 2.7.7.62
   GTP + Adenosyl cobinamide phosphate <-> Adenosylcobinamide-GDP + PPi  (cytosol)
   Genes: lil:LB_152

33. Adenosyl cobinamide kinase (rxn03536_c), EC 2.7.1.156
   Adenosyl cobinamide + ATP <-> Adenosyl cobinamide phosphate + ADP + H+  (cytosol)
   Genes: lil:LB_152

34. Adenosylcobinamide-Phosphate Synthase (rxn24142_c), EC 6.3.1.10
   (R)-1-Aminopropan-2-yl phosphate + ATP + Adenosylcobyric acid <-> ADP + Phosphate + H+ + Adenosyl cobinamide phosphate  (cytosol)
   Genes: lil:LB_150

35. adenosylcobyric acid:(R)-1-aminopropan-2-ol ligase (ADP-forming) (rxn05054_c), EC 6.3.1.10
   ATP + 1-Aminopropan-2-ol + Adenosylcobyric acid <-> ADP + Phosphate + H+ + Adenosyl cobinamide  (cytosol)
   Genes: lil:LB_150

36. S-Adenosyl-L-methionine:uroporphyrin-III C-methyltransferase (rxn02774_c), EC 1.3.1.76
   Precorrin 2 + NAD <-> NADH + 2 H+ + Sirohydrochlorin  (cytosol)
   Genes: lis:LIL_13473

37. Anaerobic Cobalt Chelatase (rxn37661_c), EC 4.99.1.3
   Co2+ + Sirohydrochlorin <-> Cobalt-precorrin 2 + 2 H+  (cytosol)
   Genes: lbj:LBJ_4177 or kal:KALB_1452 or cfus:CYFUS_006241

38. Sirohydrochlorin Ferrochelatase (rxn28987_c), EC 4.99.1.4
   Fe2+ + Sirohydrochlorin <-> Siroheme + 2 H+  (cytosol)
   Genes: lis:LIL_13473

39. CobT (rxn38087_c), EC 2.4.2.21
   Dimethylbenzimidazole + Nicotinate ribonucleotide <-> Niacin + H+ + alpha-Ribazole 5'-phosphate  (cytosol)
   Genes: lil:LA_4204

40. alpha-ribazole 5-phosphate phosphatase (rxn03150_c), EC 3.1.3.73
   alpha-Ribazole 5'-phosphate + H2O -> alpha-Ribazole + Phosphate  (cytosol)
   Genes: lil:LA_4206 or ccj:UL81_08255

41. RXN-5285 (rxn28309_c), EC 1.3.1.33
   Divinylprotochlorophyllide + NADPH + H+ <-> Divinyl chlorophyllide a + NADP  (cytosol)
   Genes: prm:EW15_1629

42. Chlorophyllide-a:NADP+ 7,8-oxidoreductase (rxn02716_c), EC 1.3.1.33
   Chlorophyllide + NADP <-> Protochlorophyllide + NADPH + H+  (cytosol)
   Genes: prm:EW15_1629

43. RXN-10642 (rxn35415_c), EC 4.1.1.37
   UroporphyrinogenI + 4 H+ -> CoproporphyrinogenI + 4 CO2  (cytosol)
   Genes: lil:LB_016

44. Ferroxidase, Iron Ii:Oxygen Oxidoreductase (rxn31826_c), EC 1.16.3.1
   O2 + 4 H+ + 4 Fe2+ <-> 4 fe3 + 2 H2O  (cytosol)
   Genes: lil:LA_2690

45. precorrin-8X methylmutase (rxn04052_c), EC 5.4.1.2, 5.4.99.60
   Cobalt-precorrin 8 <-> H+ + Cobyrinate  (cytosol)
   Genes: lic:LIC_20131

Genes: lis:LIL_11808, lis:LIL_12299, tho:SP60_02220, lis:LIL_20010, apre:CNX65_15855, tee:Tel_08575, lil:LA_4206, ccj:UL81_08255, lic:LIC_20130, lbj:LBJ_4177, kal:KALB_1452, cfus:CYFUS_006241, lil:LB_156, lil:LA_4204, fnf:BSQ88_05960, lis:LIL_20014, prm:EW15_1629, lil:LB_155, lil:LA_2415, tto:Thethe_02117, lil:LB_020, lil:LB_152, lil:LA_0237, fnf:BSQ88_02390, ful:C4N20_15045, lis:LIL_20138, lil:LB_151, lil:LB_016, lic:LIC_20010, ial:IALB_0540, tpz:Tph_c17350, paut:Pdca_14000, mka:MK0192, lil:LB_158, lis:LIL_13473, lil:LA_2690, lic:LIC_20129, lis:LIL_20018, lil:LB_150, lic:LIC_20124, lic:LIC_20132, pth:PTH_0951, deu:DBW_0325, lil:LB_011, lis:LIL_13474, lic:LIC_20131, lil:LA_4205